Pathway: beta-Lactam resistance - Candidatus Puniceispirillum marinum
KEGG pathway apb01501
Organism: Candidatus Puniceispirillum marinum (Prokaryotes > Bacteria > Alphaproteobacteria > Puniceispirillum)
Genes are placed on KEGG's reference pathway by orthology. The organism may not use every step.
Only part of this genome's gene assignments is listed here.
Class: Human Diseases > Drug resistance: antimicrobial

[Interactions and regulation (reference wiring, genes placed by orthology)]
  beta-Lactam antibiotics inhibits SAR116_1031 [mrcA], SAR116_0707 [mrdA] and SAR116_2340 [ftsI].

[Genes]
  SAR116_2340: Cell division protein FtsI/penicillin-binding protein 2 [K03587; EC 3.4.16.4]
  SAR116_1031: Membrane carboxypeptidase/penicillin-binding protein [K05366; EC 2.4.99.28, 3.4.16.4]
  SAR116_0707: Peptidoglycan glycosyltransferase [K05515; EC 3.4.16.4]
